5-phospho-alpha-D-ribose 1-diphosphate biosynthesis in Terrimicrobium sacchariphilum

Class: Metabolic intermediate biosynthesis. Proteins placed by automatic annotation (unreviewed entries).

Sub-pathway: 5-phospho-alpha-D-ribose 1-diphosphate from D-ribose 5-phosphate (route I)
Step 1 of 1: ribose-phosphate diphosphokinase (EC 2.7.6.1). Genes: prs (TSACC_22436, A0A146GB17)
  D-ribose 5-phosphate + ATP = 5-phospho-alpha-D-ribose 1-diphosphate + AMP + H(+) [RHEA:15609]
